NAD salvage pathway V (PNC V cycle)

Organism: Olea europaea var. sylvestris
Source: Oeuropaea_sylvestrisCyc enzyme list, placed on PMN pathways by enzyme name (computationally predicted pathway/genome database)

Reaction steps:
1. nicotinamide + H2O => ammonium + nicotinate (EC 3.5.1.19; NICOTINAMID-RXN)
   enzyme: nicotinamidase, encoded by Oeu046164.2, Oeu000804.1, Oeu000793.1, Oeu000798.1, Oeu000249.3, Oeu002143.1, Oeu019231.2, Oeu012342.1, Oeu026279.1, Oeu014197.1, Oeu031120.1
   follows step 5
2. nicotinate + 5-phospho-α-D-ribose 1-diphosphate + ATP + H2O => β-nicotinate D-ribonucleotide + diphosphate + ADP + phosphate (EC 6.3.4.21; NICOTINATEPRIBOSYLTRANS-RXN)
   enzyme: nicotinate phosphoribosyltransferase, encoded by Oeu032250.1, Oeu031966.1, Oeu062450.1
3. β-nicotinate D-ribonucleotide + ATP + H+ => nicotinate adenine dinucleotide + diphosphate (EC 2.7.7.18; NICONUCADENYLYLTRAN-RXN)
   enzyme: nicotinate-mononucleotide adenylyltransferase, encoded by Oeu037059.1
4. ATP + nicotinate adenine dinucleotide + L-glutamine + H2O => H+ + L-glutamate + AMP + diphosphate + NAD+ (EC 6.3.5.1; NAD-SYNTH-GLN-RXN)
   enzyme: NAD+ synthetase, glutamine dependent, encoded by Oeu009988.1, Oeu059576.4
5. a [histone]-N6-acetyl-L-lysine + NAD+ + H2O => a [histone]-L-lysine + 2''-O-acetyl-ADP-ribose + nicotinamide (EC 2.3.1.286; RXN-15025)
   no enzyme is linked to this step in the database

Genes (17): Oeu046164.2, Oeu000804.1, Oeu000793.1, Oeu000798.1, Oeu000249.3, Oeu002143.1, Oeu019231.2, Oeu012342.1, Oeu026279.1, Oeu014197.1, Oeu031120.1, Oeu032250.1, Oeu031966.1, Oeu062450.1, Oeu037059.1, Oeu009988.1, Oeu059576.4

Identifier: PWY3O-4107
Synonyms: Preiss-Handler pathway
Pathway class: NAD Biosynthesis
Linked pathways: β-nicotinate D-ribonucleotide -> NAD de novo biosynthesis II (from tryptophan) -> nicotinate riboside salvage pathway I; nicotinamide -> nicotinamide riboside salvage pathway II; NAD+ -> NAD salvage pathway IV (from nicotinamide riboside)
Evidence in the reference record: computational
References: PMID 11884393

Summary (from the reference record of this pathway):
Nicotinamide adenine dinucleotide (NAD) is an essential cofactor for cellular redox reactions and energy metabolism. NAD also has been shown to be an important substrate in a variety of biological processes, including transcriptional regulation, DNA repair, calcium-dependent signaling pathways, calorie-restriction-mediated life-span extension and age-associated diseases [PMID 12736687, 12648681]. NAD appears to affect these processes by regulating the Sir2p family of NAD-dependent deacetylases (Sirtuins) [PMID 12648681]. 

There are a number of pathways for NAD biosynthesis. In yeast and most other organisms, the two major pathways are de novo synthesis of NAD (the de novo pathway) and regeneration of NAD from its nicotinamide degradation products (the NAD salvage pathway) [PMID 12972620, 12648681]. NAD is synthesized de novo from tryptophan via kynurenine [PMID 12972620]. In this pathway tryptophan is converted to nicotinic acid mononucleotide (NAMN) in 6 enzymatic steps (catalyzed by Bna1-2p, and Bna4-7p) and one non-enzymatic step [PMID 12972620]. At NAMN the de novo pathway converges with the NAD salvage pathway and the last two steps to NAD are shared [PMID 12972620, 12648681]. In the yeast NAD salvage pathway, the vitamin precursors nicotinamide and nicotinic acid are converted to NAMN, the point of convergence with the de novo pathway [PMID 12648681]. The steps from nicotinic acid to NAD were elucidated by Preiss and Handler and are sometimes referred to as the Preiss-Handler pathway [PMID 13416279, 13563526]. Yeast can also import extracellular nicotinic acid into the cell by the permease Tna1p and then convert it into NAD via the Preiss-Handler pathway [PMID 12648681].

There are four additional pathways for synthesizing NAD in yeast: two salvage pathways from the vitamin precursor nicotinamide riboside (NR) and two salvage pathways from nicotinic acid riboside (NaR) [PMID 15137942, 17482543, 17914902]. Three of these salvage pathways converge first with the NAD salvage pathway and then with the de novo pathway, while the fourth, the NR salvage pathway I, is independent of both of these pathways. In the NR salvage pathway I, NR is phosphorylated to nicotinamide mononucleotide by the kinase Nrk1p, and then adenylated to NAD by Nma1p or Nma2p [PMID 15137942]. Bacteria such as Haemophilus influenza that lack the enzymes of the de novo and Preiss-Handler pathway can synthesize NAD from NR and nicotinamide mononucleotide as well [PMID 15137942]. Humans also appear to have this NR salvage pathway [PMID 15137942]. Yeast have a second NR salvage pathway (NR salvage pathway II) that is independent of Nrk1p; in NR salvage pathway II NR is split into a ribosyl product and nicotinamide, which is subsequently converted to NAD via enzymes of the NAD salvage pathway and de novo pathway [PMID 17482543]. The initial steps in the two NaR salvage pathways are similar to those of the NR salvage pathways and are catalyzed by the same enzymes; Nrk1p catalyzes the first step in the NR and NaR salvage pathways I and Urh1p and Pnp1p catalyze the first steps of the NR and NaR salvage pathways II [PMID 17914902].
